# Pentose and glucuronate interconversions - Pectobacterium colocasium
KEGG pathway pcoa00040
Organism: Pectobacterium colocasium (Prokaryotes > Bacteria > Enterobacteria > Pectobacterium)
Projected from a reference pathway through KEGG orthologs, so not all of it need apply to this organism.
Only part of this genome's gene assignments is listed here.
Class: Metabolism > Carbohydrate metabolism

Reactions:
* Pectin => Pectate. Pectin + n H2O <=> n Methanol + Pectate (R02362, EC 3.1.1.11). Catalysed by pectinesterase: pemA (PJ912_05430).
* D-Glucose 1-phosphate => UDP-glucose. UTP + D-Glucose 1-phosphate <=> Diphosphate + UDP-glucose (R00289, EC 2.7.7.9). Catalysed by UTP--glucose-1-phosphate uridylyltransferase: galU (PJ912_25285).
* D-Altronate => 2-Dehydro-3-deoxy-D-gluconate. D-Altronate <=> 2-Dehydro-3-deoxy-D-gluconate + H2O (R01540, EC 4.2.1.7). Catalysed by altronate hydrolase: PJ912_16900.
* Pectate => 4-(4-Deoxy-alpha-D-gluc-4-enuronosyl)-D-galacturonate. Pectate <=> 4-(4-Deoxy-alpha-D-gluc-4-enuronosyl)-D-galacturonate + Pectate (R02361, EC 4.2.2.2). Catalysed by pectate lyase: PJ912_04585.
* 5-Dehydro-4-deoxy-D-glucuronate <=> (4S)-4,6-Dihydroxy-2,5-dioxohexanoate (R04383, EC 5.3.1.17). Catalysed by 4-deoxy-L-threo-5-hexosulose-uronate ketol-isomerase: kduI (PJ912_24910).
* L-Arabinose <=> L-Ribulose (R01761, EC 5.3.1.4). Catalysed by L-arabinose isomerase: PJ912_25530.
